MapMan bin: Protein modification > acetylation > NatC N-terminal acetylase complex > auxiliary component NAA35
Species: Malus domestica
Database: MapMan bin assignment (PLAZA 5.0)
Identifier: 18.2.3.2
Parent bin: Protein modification > acetylation > NatC N-terminal acetylase complex

Genes assigned to this bin (2):
- MD02G1022800
- MD15G1165500
